Organism: Selaginella moellendorffii
Source: MapMan bin assignment (PLAZA 5.0)

Genes assigned to this bin (1):
- SMO203G0078

MapMan bin: Coenzyme metabolism > prenylquinone biosynthesis > plastoquinone biosynthesis > homogentisate solanesyltransferase (HST)
Identifier: 7.8.4.1
Parent bin: Coenzyme metabolism > prenylquinone biosynthesis > plastoquinone biosynthesis
